# Pag.A17G001322.1.v3.1
Organism: Populus alba x Populus glandulosa

Receptors in cell-cell communication lists:
- Pag.A04G002066.1.v3.1: listed by PlantPhoneDB; from orthologs
- Pag.A05G002575.1.v3.1: listed by PlantPhoneDB; from orthologs
- Pag.B04G002020.1.v3.1: listed by PlantPhoneDB; from orthologs
- Pag.B05G002614.1.v3.1: listed by PlantPhoneDB; from orthologs